Thiamine diphosphate biosynthesis in Anoxybacteroides voinovskiense

Class: Cofactor biosynthesis. Proteins placed by automatic annotation (unreviewed entries).

Sub-pathway: 4-methyl-5-(2-phosphoethyl)-thiazole from 5-(2-hydroxyethyl)-4-methylthiazole
Step 1 of 1: hydroxyethylthiazole kinase (EC 2.7.1.50). Genes: thiM (GGR02_003098, A0A840E0K5)
  5-(2-hydroxyethyl)-4-methylthiazole + ATP = 4-methyl-5-(2-phosphooxyethyl)-thiazole + ADP + H(+) [RHEA:24212]

Sub-pathway: thiamine phosphate from 4-amino-2-methyl-5-diphosphomethylpyrimidine and 4-methyl-5-(2-phosphoethyl)-thiazole
Step 1 of 1: thiamine phosphate synthase (EC 2.5.1.3). Genes: thiE (GGR02_003096, A0A840DXP4)
  2-(2-carboxy-4-methylthiazol-5-yl)ethyl phosphate + 4-amino-2-methyl-5-(diphosphooxymethyl)pyrimidine + 2 H(+) = thiamine phosphate + CO2 + diphosphate [RHEA:47848]
  2-[(2R,5Z)-2-carboxy-4-methylthiazol-5(2H)-ylidene]ethyl phosphate + 4-amino-2-methyl-5-(diphosphooxymethyl)pyrimidine + 2 H(+) = thiamine phosphate + CO2 + diphosphate [RHEA:47844]
  4-methyl-5-(2-phosphooxyethyl)-thiazole + 4-amino-2-methyl-5-(diphosphooxymethyl)pyrimidine + H(+) = thiamine phosphate + diphosphate [RHEA:22328]

Not placed at a step:
Member: glycine oxidase (EC 1.4.3.19). Genes: GGR02_002625 (A0A840DTG6)
  glycine + O2 + H2O = glyoxylate + H2O2 + NH4(+) [RHEA:11532]
Member: tRNA uracil 4-sulfurtransferase (EC 2.8.1.4). Genes: thiI (GGR02_001748, A0A840DQR0)
  [ThiI sulfur-carrier protein]-S-sulfanyl-L-cysteine + a uridine in tRNA + 2 reduced [2Fe-2S]-[ferredoxin] + ATP + H(+) = [ThiI sulfur-carrier protein]-L-cysteine + a 4-thiouridine in tRNA + 2 oxidized [2Fe-2S]-[ferredoxin] + AMP + diphosphate [RHEA:24176]
  [ThiS sulfur-carrier protein]-C-terminal Gly-Gly-AMP + S-sulfanyl-L-cysteinyl-[cysteine desulfurase] + AH2 = [ThiS sulfur-carrier protein]-C-terminal-Gly-aminoethanethioate + L-cysteinyl-[cysteine desulfurase] + A + AMP + 2 H(+) [RHEA:43340]
Member: phosphomethylpyrimidine synthase (EC 4.1.99.17). Genes: thiC (GGR02_001120, A0A840DTL1)
  5-amino-1-(5-phospho-beta-D-ribosyl)imidazole + S-adenosyl-L-methionine = 4-amino-2-methyl-5-(phosphooxymethyl)pyrimidine + CO + 5'-deoxyadenosine + formate + L-methionine + 3 H(+) [RHEA:24840]
Member: thiazole synthase (EC 2.8.1.10). Genes: thiG (GGR02_002627, A0A840DP31)
  [ThiS sulfur-carrier protein]-C-terminal-Gly-aminoethanethioate + 2-iminoacetate + 1-deoxy-D-xylulose 5-phosphate = [ThiS sulfur-carrier protein]-C-terminal Gly-Gly + 2-[(2R,5Z)-2-carboxy-4-methylthiazol-5(2H)-ylidene]ethyl phosphate + 2 H2O + H(+) [RHEA:26297]
